EMBL GEMs Gaetbulibacter saemankumensis DSM 17032: Lysine metabolism
Organism: Gaetbulibacter saemankumensis DSM 17032
16 reactions and 7 genes.
The model file names no subsystems; reactions are grouped by the subsystem or pathway that their identifiers have in BiGG, VMH, KEGG or MetaCyc, so a group may be only a fragment of its pathway.

1. Lysine oxygenase, EC 1.13.12.2
   L-Lysine + O2 -> CO2 + H+ + H2O + 5-Aminopentanamide  (cytosol)

2. APENTAMAH, EC 3.5.1.30
   H2O + 5-Aminopentanamide -> 5-Aminopentanoate + Ammonia  (cytosol)
   Genes: WP_027138331.1

3. 5-aminopentanoate:2-oxoglutarate aminotransferase, EC 2.6.1.48
   2-Oxoglutarate + 5-Aminopentanoate <-> L-Glutamate + 5-Oxopentanoate  (cytosol)

4. 2 aminoadipate transaminase, EC 2.6.1.39
   L-Glutamate + 2 Oxoadipate <-> 2-Oxoglutarate + L 2 Aminoadipate  (cytosol)

5. Glutarate-semialdehyde:NAD+ oxidoreductase, EC 1.2.1.20
   H2O + NAD+ + 5-Oxopentanoate -> 2 H+ + NADH + Glutarate  (cytosol)
   Genes: WP_027137048.1

6. Glutaryl-CoA synthetase, EC 6.2.1.6
   ATP + CoA + Glutarate -> ADP + Phosphate + Glutaryl-CoA  (cytosol)
   Genes: WP_027136459.1

7. Glutaryl-CoA dehydrogenase (citosol), EC 1.3.99.7
   FAD + H+ + Glutaryl-CoA -> Crotonoyl-CoA + CO2 + FADH2  (cytosol)
   Genes: WP_027138357.1

8. Lysine racemase, EC 5.1.1.9
   L-Lysine <-> D-Lysine  (cytosol)

9. D Lysinepyruvate aminotransferase
   Pyruvate + D-Lysine <-> D-Alanine + 6-Amino-2-oxohexanoate  (cytosol)

10. PPD2CSPp spontaneous cyclization reaction
   6-Amino-2-oxohexanoate <-> H2O + Delta1-Piperideine-2-carboxylate  (cytosol)

11. L PipecolateNADP 2 oxidoreductase, EC 1.5.1.21
   H+ + NADPH + Delta1-Piperideine-2-carboxylate -> NADP+ + L-Pipecolate  (cytosol)

12. L Pipecolateoxygen 1 6 oxidoreductase, EC 1.5.3.7
   O2 + L-Pipecolate -> H+ + Hydrogen peroxide + 2,3,4,5-Tetrahydropyridine-2-carboxylate  (cytosol)

13. AAPSAS, EC 1.2.1.31, 1.4.1.18
   H+ + H2O + 2,3,4,5-Tetrahydropyridine-2-carboxylate <-> L 2 Aminoadipate 6 semialdehyde  (cytosol)

14. L-aminoadipate-semialdehyde dehydrogenase (NADH), EC 1.2.1.31
   H2O + NAD+ + L 2 Aminoadipate 6 semialdehyde -> 2 H+ + NADH + L 2 Aminoadipate  (cytosol)
   Genes: WP_027137955.1

15. 2 Oxoadipatelipoamde 2 oxidoreductase decarboxylating and acceptor succinylating, EC 1.2.4.2
   H+ + 2 Oxoadipate + Lipoamide -> CO2 + S-Glutaryldihydrolipoamide  (cytosol)
   Genes: WP_027137824.1

16. Glutaryl CoAdihydrolipoamide S succinyltransferase, EC 2.3.1.61
   CoA + S-Glutaryldihydrolipoamide -> Dihydrolipoamide + Glutaryl-CoA  (cytosol)
   Genes: WP_027137825.1